# Carotenoid biosynthesis - Mycobacterium xenopi
KEGG pathway mxe00906
Organism: Mycobacterium xenopi (Prokaryotes > Bacteria > Actinomycetota > Mycobacterium)
The steps and any description are KEGG's general ones. This genome's genes are matched to them by orthology.
Class: Metabolism > Metabolism of terpenoids and polyketides

Lycopene biosynthesis, geranylgeranyl-PP => lycopene (module M00097, complete in this genome):
(1) Geranylgeranyl diphosphate => Prephytoene diphosphate. 2 Geranylgeranyl diphosphate <=> Diphosphate + Prephytoene diphosphate (R02065, EC 2.5.1.32). Catalysed by 15-cis-phytoene synthase: MYXE_43270.
(2) Prephytoene diphosphate => 15-cis-Phytoene. Prephytoene diphosphate <=> Diphosphate + 15-cis-Phytoene (R04218, EC 2.5.1.32). Catalysed by 15-cis-phytoene synthase: MYXE_43270.
(3) 15-cis-Phytoene => 15,9'-dicis-Phytofluene. Reaction R09653. No gene is listed for this step.
(4) 15,9'-dicis-Phytofluene => 9,15,9'-tricis-zeta-Carotene. Reaction R09654. No gene is listed for this step.
(5) 9,15,9'-tricis-zeta-Carotene => 9,9'-dicis-zeta-Carotene. Reaction R09655. No gene is listed for this step.
(6) 9,9'-dicis-zeta-Carotene => 7,9,9'-tricis-Neurosporene. Reaction R09656. No gene is listed for this step.
(7) 7,9,9'-tricis-Neurosporene => 7,9,7',9'-tetracis-Lycopene. Reaction R09658. No gene is listed for this step.
(8) 7,9,7',9'-tetracis-Lycopene => Lycopene. Reaction R07512. No gene is listed for this step.
(9) From the product of step 2: 15-cis-Phytoene => all-trans-Phytofluene. 15-cis-Phytoene + Acceptor <=> all-trans-Phytofluene + Reduced acceptor (R09692, EC 1.3.99.28, 1.3.99.29, 1.3.99.31). Catalysed by phytoene desaturase: MYXE_43260.
(10) all-trans-Phytofluene => all-trans-zeta-Carotene. all-trans-Phytofluene + Acceptor <=> all-trans-zeta-Carotene + Reduced acceptor (R04787, EC 1.3.99.28, 1.3.99.29, 1.3.99.31). Catalysed by phytoene desaturase: MYXE_43260.
(11) all-trans-zeta-Carotene => all-trans-Neurosporene. all-trans-zeta-Carotene + Reduced acceptor + Oxygen <=> all-trans-Neurosporene + 2 H2O + Acceptor (R04798, EC 1.3.99.26, 1.3.99.28, 1.3.99.31). Catalysed by phytoene desaturase: MYXE_43260.
(12) all-trans-Neurosporene => Lycopene. all-trans-Neurosporene + Reduced acceptor + Oxygen <=> Lycopene + Acceptor + 2 H2O (R04800, EC 1.3.99.26, 1.3.99.31). Catalysed by phytoene desaturase: MYXE_43260.

Further reactions:
- Prephytoene diphosphate => 15-cis-Phytoene. Prephytoene diphosphate <=> all-trans-Phytoene + Diphosphate (R07270, EC 2.5.1.32). Catalysed by 15-cis-phytoene synthase: MYXE_43270.
- gamma-Carotene => Chlorobactene. gamma-Carotene + 2 Acceptor <=> Chlorobactene + 2 Reduced acceptor (R07541, EC 1.3.99.39). Catalysed by carotenoid phi-ring synthase / carotenoid chi-ring synthase: MYXE_43310.
- beta-Carotene => beta-Isorenieratene. beta-Carotene + 2 Acceptor <=> beta-Isorenieratene + 2 Reduced acceptor (R07857, EC 1.3.99.39). Catalysed by carotenoid phi-ring synthase / carotenoid chi-ring synthase: MYXE_43310.
- beta-Isorenieratene => Isorenieratene. beta-Isorenieratene + 2 Acceptor <=> Isorenieratene + 2 Reduced acceptor (R07858, EC 1.3.99.39). Catalysed by carotenoid phi-ring synthase / carotenoid chi-ring synthase: MYXE_43310.

Modules complete in this genome:
- Lycopene biosynthesis, geranylgeranyl-PP => lycopene (M00097)
